Pathway: Toll and Imd signaling pathway - Pyxicephalus adspersus (African bullfrog)
KEGG pathway pads04624
Organism: Pyxicephalus adspersus (African bullfrog) (Eukaryotes > Animals > Amphibians > Anura)
Genes are placed on KEGG's reference pathway by orthology. The organism may not use every step.
Only part of this genome's gene assignments is listed here.
Class: Organismal Systems > Immune system

[Interactions and regulation (reference wiring, genes placed by orthology)]
* IRAK4 binds MYD88 and IRAK1.
* IRAK1 phosphorylates NFKBIA.
* NFKBIA binds REL.
* FBXW11/BTRC activates NFKBIA by ubiquitination.
* 140324054 [P38] activates ATF2 by phosphorylation.
* UBE2D4/UBE2D3 binds UBE2V2/UBE2V1 and BIRC2.
* UBE2V2/UBE2V1 binds UBE2N.
* BIRC2 binds UBE2N.
* BIRC2 binds 140336080 [CASP8] (ubiquitination).
* 140336080 [CASP8] binds FADD.
* MAP3K7 activates MAP2K7 by phosphorylation.
* MAP3K7 binds TAB2.
* MAP2K7 activates MAPK10/140338800 [JNK] by phosphorylation.
* IKBKB activates NFKB1 by phosphorylation.
* FAF1 inhibits NFKB1.

[Genes]
* FADD (140338048): FAS-associated death domain protein [K02373]
* NFKB1 (140326757): nuclear factor NF-kappa-B p105 subunit [K02580]
* FBXW11 (140323588): F-box and WD-40 domain protein 1/11 [K03362]
* BTRC (140340040): F-box and WD-40 domain protein 1/11 [K03362]
* 140336080: caspase 8 [K04398; EC 3.4.22.61]
* TAB2 (140329839): TAK1-binding protein 2 [K04404]
* MAP3K7 (140328800): mitogen-activated protein kinase kinase kinase 7 [K04427; EC 2.7.11.25]
* MAP3K4 (140329030): mitogen-activated protein kinase kinase kinase 4 [K04428; EC 2.7.11.25]
* MAP2K7 (140323020): mitogen-activated protein kinase kinase 7 [K04431; EC 2.7.12.2]
* MAPK10 (140326657): mitogen-activated protein kinase 8/9/10 (c-Jun N-terminal kinase) [K04440; EC 2.7.11.24]
* 140338800: mitogen-activated protein kinase 8/9/10 (c-Jun N-terminal kinase) [K04440; EC 2.7.11.24]
* 140324054: mitogen-activated protein kinase 12-like [K04441; EC 2.7.11.24]
* JUN (140336345): transcription factor AP-1 [K04448]
* ATF2 (140335614): cyclic AMP-dependent transcription factor ATF-2 [K04450]
* MYD88 (140332092): myeloid differentiation primary response protein MyD88 [K04729]
* IRAK1 (140344328): interleukin-1 receptor-associated kinase 1 [K04730; EC 2.7.11.1]
* IRAK4 (140323975): interleukin-1 receptor-associated kinase 4 [K04733; EC 2.7.11.1]
* NFKBIA (140341953): NF-kappa-B inhibitor alpha [K04734]
* UBE2D4 (140324793): ubiquitin-conjugating enzyme E2 D [K06689; EC 2.3.2.23]
* UBE2D3 (140326762): ubiquitin-conjugating enzyme E2 D [K06689; EC 2.3.2.23]
* IKBKB (140322337): inhibitor of nuclear factor kappa-B kinase subunit beta [K07209; EC 2.7.11.10]
* REL (140329318): c-Rel proto-oncogene protein [K09254]
* ANK2 (140326809): ankyrin-2 [K09255]
* UBE2N (140323859): ubiquitin-conjugating enzyme E2 N [K10580; EC 2.3.2.23]
* UBE2V2 (140330797): ubiquitin-conjugating enzyme E2 variant [K10704]
* UBE2V1 (140332892): ubiquitin-conjugating enzyme E2 variant [K10704]
* BIRC2 (140324841): baculoviral IAP repeat-containing protein 2/3 [K16060]
* FAF1 (140336485): FAS-associated factor 1 [K20703]
